A KEGG organism pathway
Organism: Corynebacterium pelargi (Prokaryotes > Bacteria > Actinomycetota > Corynebacterium)
Genes are placed on KEGG's reference pathway by orthology. The organism may not use every step.

[Reactions]
  L-Tyrosine <=> 3-(4-Hydroxyphenyl)pyruvate. L-Tyrosine + 2-Oxoglutarate <=> 3-(4-Hydroxyphenyl)pyruvate + L-Glutamate (R00734, EC 2.6.1.9). Catalysed by histidinol-phosphate aminotransferase: cobD (CPELA_03305), hisC (CPELA_03975), pat (CPELA_10620).
  Prephenate => 3-(4-Hydroxyphenyl)pyruvate. Prephenate + NAD+ <=> 3-(4-Hydroxyphenyl)pyruvate + CO2 + NADH + H+ (R01728, EC 1.3.1.12). Catalysed by prephenate dehydrogenase: CPELA_10570.

The pathway described above: Novobiocin biosynthesis - Corynebacterium pelargi
KEGG pathway cpeg00401
Class: Metabolism > Biosynthesis of other secondary metabolites
